# Cysteine and methionine metabolism - Streptomyces tirandamycinicus
KEGG pathway stir00270
Organism: Streptomyces tirandamycinicus (Prokaryotes > Bacteria > Actinomycetota > Streptomyces)
Genes are placed on KEGG's reference pathway by orthology. The organism may not use every step.
Class: Metabolism > Amino acid metabolism

Cysteine biosynthesis, serine => cysteine (module M00021, complete in this genome)
(1) L-Serine <=> O-Acetyl-L-serine. L-Serine + Acetyl-CoA <=> O-Acetyl-L-serine + CoA (R00586, EC 2.3.1.30). Catalysed by serine O-acetyltransferase: DDW44_31170.
(2) O-Acetyl-L-serine + Hydrogen sulfide => L-Cysteine. O-Acetyl-L-serine + Hydrogen sulfide <=> L-Cysteine + Acetate (R00897, EC 2.5.1.47). Catalysed by cysteine synthase: DDW44_31100, DDW44_31175.

Cysteine biosynthesis, homocysteine + serine => cysteine (module M00338, complete in this genome)
(1) L-Serine + L-Homocysteine => L-Cystathionine. L-Serine + L-Homocysteine <=> L-Cystathionine + H2O (R01290, EC 4.2.1.22). Catalysed by cystathionine beta-synthase: DDW44_11790, DDW44_23840, DDW44_29235.
(2) L-Cystathionine <=> L-Cysteine. L-Cystathionine + H2O <=> L-Cysteine + Ammonia + 2-Oxobutanoate (R01001, EC 4.4.1.1). Catalysed by cystathionine gamma-lyase: DDW44_14875.

Methionine biosynthesis, aspartate => homoserine => methionine (module M00017, partly present)
(1) L-Aspartate => 4-Phospho-L-aspartate. ATP + L-Aspartate <=> ADP + 4-Phospho-L-aspartate (R00480, EC 2.7.2.4). Catalysed by aspartate kinase: DDW44_15970.
(2) 4-Phospho-L-aspartate => L-Aspartate 4-semialdehyde. L-Aspartate 4-semialdehyde + Orthophosphate + NADP+ <=> 4-Phospho-L-aspartate + NADPH + H+ (R02291, EC 1.2.1.11). Catalysed by aspartate-semialdehyde dehydrogenase: DDW44_08485, DDW44_15975.
(3) L-Aspartate 4-semialdehyde <=> L-Homoserine. L-Homoserine + NAD+ <=> L-Aspartate 4-semialdehyde + NADH + H+ (R01773, EC 1.1.1.3). Catalysed by homoserine dehydrogenase: DDW44_20955. Alternatively: L-Homoserine + NADP+ <=> L-Aspartate 4-semialdehyde + NADPH + H+ (R01775, EC 1.1.1.3). Catalysed by homoserine dehydrogenase: DDW44_20955.
(4) L-Homoserine <=> O-Succinyl-L-homoserine. Reaction R01777. No gene is listed for this step.
(5) O-Succinyl-L-homoserine => L-Cystathionine. O-Succinyl-L-homoserine + L-Cysteine <=> L-Cystathionine + Succinate (R03260, EC 2.5.1.48). Catalysed by cystathionine gamma-synthase: DDW44_19160.
(6) From the product of step 3: L-Homoserine => O-Phospho-L-homoserine. ATP + L-Homoserine <=> ADP + O-Phospho-L-homoserine (R01771, EC 2.7.1.39). Catalysed by homoserine kinase: DDW44_20965.
(7) O-Phospho-L-homoserine => L-Cystathionine. Reaction R13363. No gene is listed for this step.
(8) L-Cystathionine => L-Homocysteine. L-Cystathionine + H2O <=> L-Homocysteine + Ammonia + Pyruvate (R01286, EC 4.4.1.13). Catalysed by cysteine-S-conjugate beta-lyase: DDW44_05445.
(9) L-Homocysteine => L-Methionine. 5-Methyltetrahydrofolate + L-Homocysteine <=> Tetrahydrofolate + L-Methionine (R00946, EC 2.1.1.13). Catalysed by 5-methyltetrahydrofolate--homocysteine methyltransferase: metH (DDW44_02315). Alternatively: 5-Methyltetrahydropteroyltri-L-glutamate + L-Homocysteine <=> Tetrahydropteroyltri-L-glutamate + L-Methionine (R04405, EC 2.1.1.14). Catalysed by 5-methyltetrahydropteroyltriglutamate--homocysteine methyltransferase: DDW44_25475.

Methionine degradation (module M00035, partly present)
(1) L-Methionine => S-Adenosyl-L-methionine. Orthophosphate + Diphosphate + S-Adenosyl-L-methionine <=> ATP + L-Methionine + H2O (R00177, EC 2.5.1.6). Catalysed by S-adenosylmethionine synthetase: DDW44_11365, DDW44_31075.
(2) S-Adenosyl-L-methionine => S-Adenosyl-L-homocysteine. Reaction R04858. No gene is listed for this step.
(3) S-Adenosyl-L-homocysteine => L-Homocysteine. S-Adenosyl-L-homocysteine + H2O <=> Adenosine + L-Homocysteine (R00192, EC 3.13.2.1). Catalysed by adenosylhomocysteinase: DDW44_10155.
(4) L-Serine + L-Homocysteine => L-Cystathionine. Reaction R01290 (DDW44_11790, DDW44_23840, DDW44_29235), as in step 1 of module M00338.

Further reactions
S-Adenosylmethioninamine => 5'-Methylthioadenosine. S-Adenosylmethioninamine + Putrescine <=> 5'-Methylthioadenosine + Spermidine (R01920, EC 2.5.1.16). Catalysed by spermidine synthase: DDW44_05415.
5'-Methylthioadenosine => S-Methyl-5-thio-D-ribose 1-phosphate. 5'-Methylthioadenosine + Orthophosphate <=> Adenine + S-Methyl-5-thio-D-ribose 1-phosphate (R01402, EC 2.4.2.28). Catalysed by 5'-methylthioadenosine phosphorylase: DDW44_12470; purine-nucleoside/S-methyl-5'-thioadenosine phosphorylase / adenosine deaminase: pgeF (DDW44_03660).
S-Methyl-5-thio-D-ribose 1-phosphate <=> S-Methyl-5-thio-D-ribulose 1-phosphate (R04420, EC 5.3.1.23). Catalysed by methylthioribose-1-phosphate isomerase: mtnA (DDW44_10095).
L-Methionine => Methanethiol. L-Methionine + H2O <=> Methanethiol + Ammonia + 2-Oxobutanoate (R00654, EC 4.4.1.11). Catalysed by methionine-gamma-lyase: DDW44_10590.
L-Homocysteine => L-Methionine. S-Methyl-L-methionine + L-Homocysteine <=> 2 L-Methionine (R11063, EC 2.1.1.10). Catalysed by homocysteine S-methyltransferase: DDW44_24095.
O-Acetyl-L-homoserine => L-Homocysteine. O-Acetyl-L-homoserine + Thiosulfate + Thioredoxin + H+ <=> L-Homocysteine + Sulfite + Thioredoxin disulfide + Acetate (R02026). Catalysed by cystathionine gamma-synthase: DDW44_19160.
O-Acetyl-L-homoserine => L-Cystathionine. O-Acetyl-L-homoserine + L-Cysteine <=> L-Cystathionine + Acetate (R03217, EC 2.5.1.48). Catalysed by cystathionine gamma-synthase: DDW44_19160.
O-Succinyl-L-homoserine => 2-Oxobutanoate. O-Succinyl-L-homoserine + H2O <=> 2-Oxobutanoate + Succinate + Ammonia (R00999, EC 2.5.1.48). Catalysed by cystathionine gamma-synthase: DDW44_19160.
2-Oxobutanoate <=> (S)-2-Aminobutanoate. (S)-2-Aminobutanoate + 2-Oxoglutarate <=> 2-Oxobutanoate + L-Glutamate (R10991, EC 2.6.1.42). Catalysed by branched-chain amino acid aminotransferase: DDW44_01770, DDW44_21835.
(S)-2-Aminobutanoate => gamma-L-Glutamyl-L-2-aminobutyrate. ATP + L-Glutamate + (S)-2-Aminobutanoate <=> ADP + Orthophosphate + gamma-L-Glutamyl-L-2-aminobutyrate (R10993, EC 6.3.2.2). Catalysed by glutamate---cysteine ligase: egtA (DDW44_28490).
O-Succinyl-L-homoserine => L-Homocysteine. O-Succinyl-L-homoserine + Hydrogen sulfide <=> L-Homocysteine + Succinate (R01288, EC 2.5.1.48). Catalysed by cystathionine gamma-synthase: DDW44_19160.
L-Cysteine <=> Pyruvate. L-Cysteine + H2O <=> Hydrogen sulfide + Pyruvate + Ammonia (R00782, EC 4.4.1.1, 4.4.1.13, 4.4.1.28). Catalysed by cystathionine gamma-lyase: DDW44_14875; cysteine-S-conjugate beta-lyase: DDW44_05445; L-cysteine desulfidase: DDW44_29980.
3-Sulfino-L-alanine => 3-Sulfinylpyruvate. 3-Sulfino-L-alanine + 2-Oxoglutarate <=> 3-Sulfinylpyruvate + L-Glutamate (R02619, EC 2.6.1.1). Catalysed by aspartate aminotransferase: DDW44_16535, DDW44_17890, DDW44_20585.
Mercaptopyruvate => Pyruvate. Mercaptopyruvate + Thioredoxin <=> Hydrogen sulfide + Pyruvate + Thioredoxin disulfide (R03105, EC 2.8.1.2). Catalysed by thiosulfate/3-mercaptopyruvate sulfurtransferase: DDW44_06520, DDW44_23555.
L-Cysteine <=> Mercaptopyruvate. L-Cysteine + 2-Oxoglutarate <=> Mercaptopyruvate + Glutamate (R00896, EC 2.6.1.1). Catalysed by aspartate aminotransferase: DDW44_16535, DDW44_17890, DDW44_20585.
L-Cysteate <=> 3-Sulfopyruvate. L-Cysteate + 2-Oxoglutarate <=> 3-Sulfopyruvate + L-Glutamate (R02433, EC 2.6.1.1). Catalysed by aspartate aminotransferase: DDW44_16535, DDW44_17890, DDW44_20585.
D-Cysteine => Pyruvate. D-Cysteine + H2O <=> Hydrogen sulfide + Ammonia + Pyruvate (R01874, EC 4.4.1.15). Catalysed by D-cysteine desulfhydrase: DDW44_07230.
L-Cystine => Thiocysteine. L-Cystine + H2O <=> Pyruvate + Ammonia + Thiocysteine (R02408, EC 4.4.1.1, 4.4.1.13). Catalysed by cystathionine gamma-lyase: DDW44_14875; cysteine-S-conjugate beta-lyase: DDW44_05445.
L-Serine => Dehydroalanine. L-Serine <=> Dehydroalanine + H2O (R00590, EC 4.3.1.17). Catalysed by L-serine dehydratase: DDW44_21440.
O-Phospho-L-serine <=> 3-Phosphonooxypyruvate. O-Phospho-L-serine + 2-Oxoglutarate <=> 3-Phosphonooxypyruvate + L-Glutamate (R04173, EC 2.6.1.52). Catalysed by phosphoserine aminotransferase: serC (DDW44_13505).
3-Phosphonooxypyruvate <=> 3-Phospho-D-glycerate. 3-Phospho-D-glycerate + NAD+ <=> 3-Phosphonooxypyruvate + NADH + H+ (R01513, EC 1.1.1.95). Catalysed by D-3-phosphoglycerate dehydrogenase / 2-oxoglutarate reductase: DDW44_21645.
O-Phospho-L-serine => L-Cysteine. O-Phospho-L-serine + Hydrogen sulfide <=> L-Cysteine + Orthophosphate (R07274, EC 2.5.1.47). Catalysed by cysteine synthase: DDW44_31100, DDW44_31175.
(2R)-3-Sulfolactate <=> 3-Sulfopyruvate. (2R)-3-Sulfolactate + NAD+ <=> 3-Sulfopyruvate + NADH + H+ (R07136, EC 1.1.1.37). Catalysed by malate dehydrogenase: DDW44_18565.

Modules complete in this genome
Cysteine biosynthesis, serine => cysteine (M00021)
Cysteine biosynthesis, homocysteine + serine => cysteine (M00338)
